# Tropane, piperidine and pyridine alkaloid biosynthesis - Pyrus x bretschneideri (Chinese white pear)
KEGG pathway pxb00960
Organism: Pyrus x bretschneideri (Chinese white pear) (Eukaryotes > Plants > Eudicots > Rose family)
Derived from the reference map by orthology, which does not show that the pathway is active here.
Class: Metabolism > Biosynthesis of other secondary metabolites

## Reactions
  Cadaverine => 5-Aminopentanal. Cadaverine + H2O + Oxygen <=> 5-Aminopentanal + Ammonia + Hydrogen peroxide (R06740, EC 1.4.3.21). Catalysed by primary-amine oxidase: 103952965, 103935980, 103947299, 103937550, 103958325, 103956668, 103956666, 103956669.
  L-Phenylalanine <=> Phenylpyruvate. L-Phenylalanine + 2-Oxoglutarate <=> Phenylpyruvate + L-Glutamate (R00694, EC 2.6.1.1, 2.6.1.5, 2.6.1.9). Catalysed by tyrosine aminotransferase: 103945451, 103945452, 103932694; histidinol-phosphate aminotransferase: 103944280, 103955216, 103956391, 103963645; aspartate aminotransferase, cytoplasmic: 103957474; aspartate aminotransferase, mitochondrial: 103967404; bifunctional aspartate aminotransferase and glutamate/aspartate-prephenate aminotransferase: 103959277, 103959279, 103967024.
  N-Methylputrescine => 1-Methylpyrrolinium. N-Methylputrescine + Oxygen + H+ <=> 1-Methylpyrrolinium + Hydrogen peroxide + Ammonia (R04027, EC 1.4.3.21). Catalysed by primary-amine oxidase: 103952965, 103935980, 103947299, 103937550, 103958325, 103956668, 103956666, 103956669.
  Tropinone => Tropine. Tropine + NADP+ <=> Tropinone + NADPH + H+ (R02832, EC 1.1.1.206). Catalysed by tropinone reductase I: 103949372, 103949373, 103949375, 103949376, 103949377, 103935774, 103938136, 103954262, 103964707, 103938146, 103964708, 103964709, 103964710, 103964732.

## Other genes on the map
  103965055: chalcone synthase-like [K00660; EC 2.3.1.74]
  103945020: chalcone synthase [K00660; EC 2.3.1.74]
  103945021: chalcone synthase-like [K00660; EC 2.3.1.74]
  103959489: chalcone synthase-like [K00660; EC 2.3.1.74]
  103965056: polyketide synthase 5 [K00660; EC 2.3.1.74]
  103965057: polyketide synthase 5-like [K00660; EC 2.3.1.74]
